Josd1
Organism: Rattus norvegicus (translated from human by orthology)
Evidence: text mining, prediction, high-throughput screens or automatic expansion of pathway diagrams; not curated as such by hand
Identifier: Q5BJY4
Protein name: Josephin-1

Text-mined or predicted regulation:
- Transcription factors without a cited paper, each regulates transcription of Josd1: E2f4, Egr1, Ets1, Fos, Gata2, Hnf4a, Mitf, Tfap2c [PAZAR, DoRothEA confidence D]; Jund [ENCODE-proximal]; Klf6 [ReMap, DoRothEA confidence D]